Organism: Cucumis sativus
Source: MapMan bin assignment (MapMan store resource 536)

Genes assigned to this bin (1):
- csav3_6g013130

MapMan bin: Cell division > meiotic recombination > meiotic crossover > class I interference-sensitive crossover pathway > accessory HEI10-interacting protein (HEIP1)
Identifier: 13.3.5.1.8
Parent bin: Cell division > meiotic recombination > meiotic crossover > class I interference-sensitive crossover pathway
